Glutamate metabolism in Kurthia massiliensis JC30
Subsystem of AGORA2 Kurthia massiliensis JC30, a genome-scale metabolic model of Kurthia massiliensis JC30, version 2.01. It holds 9 reactions and 11 genes.
Reactions are grouped by the subsystem they have in other AGORA2 strains.

reaction | equation | compartment | EC | gene rule | PMID
1-pyrroline-5-carboxylate dehydrogenase | 1-Pyrroline-5-carboxylate + 2 H2O + NAD+ => L-glutamate + H+ + NADH | cytoplasm | 1.5.1.12 | g.23348.CDS.995 | -
Glutamine Synthetase | ATP + L-glutamate + Ammonium => ADP + L-glutamine + H+ + phosphate | cytoplasm | 6.3.1.2 | g.23348.CDS.277 | -
L-Glutamate:NADP+ oxidoreductase (transaminating) | 2 L-glutamate + NADP+ <=> 2-Oxoglutarate + L-glutamine + H+ + NADPH | cytoplasm | 1.4.1.13 | g.23348.CDS.1954 and g.23348.CDS.2058 | -
D-alanine transaminase | 2-Oxoglutarate + D-alanine <=> D-Glutamate + Pyruvate | cytoplasm | 2.6.1.21 | g.23348.CDS.1512 | -
glutamate racemase | D-Glutamate <=> L-glutamate | cytoplasm | 5.1.1.3 | g.23348.CDS.1805 or g.23348.CDS.128 | -
Glutamate Decarboxylase | L-glutamate + H+ => 4-Aminobutanoate + CO2 | cytoplasm | 4.1.1.15 | g.23348.CDS.812 or g.23348.CDS.2906 | -
glutamate dehydrogenase (NAD) | L-glutamate + H2O + NAD+ => 2-Oxoglutarate + H+ + NADH + Ammonium | cytoplasm | 1.4.1.4 | g.23348.CDS.1912 | -
glutamate dehydrogenase (NADP) | L-glutamate + H2O + NADP+ <=> 2-Oxoglutarate + H+ + NADPH + Ammonium | cytoplasm | 1.4.1.4 | g.23348.CDS.713 | -
1-pyrroline-5-carboxylate dehydrogenase | L-Glutamate 5-semialdehyde + H2O + NAD+ => L-glutamate + 2 H+ + NADH | cytoplasm | 1.5.1.12 | g.23348.CDS.995 | -

Genes: g.23348.CDS.1512, g.23348.CDS.277, g.23348.CDS.812, g.23348.CDS.2906, g.23348.CDS.1912, g.23348.CDS.713, g.23348.CDS.1954, g.23348.CDS.2058, g.23348.CDS.1805, g.23348.CDS.128, g.23348.CDS.995